Organism: Dyadobacter jejuensis. Proteins placed by automatic annotation (unreviewed entries).

Sub-pathway: 7,8-dihydroneopterin triphosphate from GTP
Step 1 of 1: GTP cyclohydrolase I (EC 3.5.4.16). Genes: folE (CLV98_103271, A0A316AP32)
  GTP + H2O = 7,8-dihydroneopterin 3'-triphosphate + formate + H(+) [RHEA:17473]

Pathway: 7,8-dihydroneopterin triphosphate biosynthesis (cofactor biosynthesis) in Dyadobacter jejuensis.
